# Propanoate metabolism - Aerococcus urinaehominis
KEGG pathway auh00640
Organism: Aerococcus urinaehominis (Prokaryotes > Bacteria > Bacilli > Aerococcus)
Derived from the reference map by orthology, which does not show that the pathway is active here.
Class: Metabolism > Carbohydrate metabolism

## Reactions
- Propanoyl phosphate <=> Propanoyl-CoA. Propanoyl-CoA + Orthophosphate <=> Propanoyl phosphate + CoA (R00921, EC 2.3.1.8). Catalysed by phosphate acetyltransferase: eutD (AWM75_02315).
- 2-Oxobutanoate <=> Propanoyl-CoA. 2-Oxobutanoate + CoA <=> Propanoyl-CoA + Formate (R06987, EC 2.3.1.54). Catalysed by formate C-acetyltransferase: AWM75_01165.
- Enzyme N6-(dihydrolipoyl)lysine => Enzyme N6-(lipoyl)lysine. Enzyme N6-(dihydrolipoyl)lysine + NAD+ <=> Enzyme N6-(lipoyl)lysine + NADH + H+ (R07618, EC 1.8.1.4). Catalysed by dihydrolipoyl dehydrogenase: AWM75_02920.
- Propanoate <=> Propanoyl phosphate. ATP + Propanoate <=> ADP + Propanoyl phosphate (R01353, EC 2.7.2.1). Catalysed by acetate kinase: AWM75_07150.
- Acetyl-CoA => Malonyl-CoA. ATP + Acetyl-CoA + HCO3- <=> ADP + Orthophosphate + Malonyl-CoA (R00742, EC 6.4.1.2). Catalysed by acetyl-CoA carboxylase, biotin carboxylase subunit: AWM75_00155; acetyl-CoA carboxylase carboxyl transferase subunit alpha: AWM75_00165; acetyl-CoA carboxylase carboxyl transferase subunit beta: AWM75_00160; acetyl-CoA carboxylase biotin carboxyl carrier protein: AWM75_00145.
- 2-Hydroxybutanoic acid <=> 2-Oxobutanoate. 2-Hydroxybutanoic acid + NAD+ <=> 2-Oxobutanoate + NADH + H+ (R01000, EC 1.1.1.27). Catalysed by L-lactate dehydrogenase: AWM75_03430, AWM75_03765.
- Glycerone phosphate => Methylglyoxal. Glycerone phosphate <=> Methylglyoxal + Orthophosphate (R01016, EC 4.2.3.3). Catalysed by methylglyoxal synthase: AWM75_02295.
- Hydroxyacetone => Propane-1,2-diol. Propane-1,2-diol + NAD+ <=> Hydroxyacetone + NADH + H+ (R10717, EC 1.1.1.6). Catalysed by glycerol dehydrogenase: AWM75_00660.
- (S)-Lactaldehyde <=> Methylglyoxal. (S)-Lactaldehyde + NAD+ <=> Methylglyoxal + NADH + H+ (R10715, EC 1.1.1.6). Catalysed by glycerol dehydrogenase: AWM75_00660.
